Organism: Oropetium thomaeum
Source: MapMan bin assignment (PLAZA 5.0)

Component PIG-A (1):
Ot_Chr7_g13572

Component PIG-C (1):
Ot_Chr1_g02796

Component PIG-H (2):
Ot_Chr3_g07199, Ot_Chr5_g03051

Component PIG-P (1):
Ot_Chr6_g02094

Component PIG-Q (1):
Ot_Chr1_g04484

Component PIG-Y (3):
Ot_Chr3_g09912 Ot_Chr2_gn32859 Ot_Chr2_gn32861

MapMan bin: Protein modification > lipidation > glycophosphatidylinositol (GPI) anchor addition > GPI pre-assembly > GPI N-acetylglucosamine transferase complex
Identifier: 18.3.4.1.1
Parent bin: Protein modification > lipidation > glycophosphatidylinositol (GPI) anchor addition > GPI pre-assembly
Child terms with annotated genes: Protein modification > lipidation > glycophosphatidylinositol (GPI) anchor addition > GPI pre-assembly > GPI N-acetylglucosamine transferase complex > component PIG-A (1); Protein modification > lipidation > glycophosphatidylinositol (GPI) anchor addition > GPI pre-assembly > GPI N-acetylglucosamine transferase complex > component PIG-C (1); Protein modification > lipidation > glycophosphatidylinositol (GPI) anchor addition > GPI pre-assembly > GPI N-acetylglucosamine transferase complex > component PIG-H (2); Protein modification > lipidation > glycophosphatidylinositol (GPI) anchor addition > GPI pre-assembly > GPI N-acetylglucosamine transferase complex > component PIG-P (1); Protein modification > lipidation > glycophosphatidylinositol (GPI) anchor addition > GPI pre-assembly > GPI N-acetylglucosamine transferase complex > component PIG-Q (1); Protein modification > lipidation > glycophosphatidylinositol (GPI) anchor addition > GPI pre-assembly > GPI N-acetylglucosamine transferase complex > component PIG-Y (3)
